MapMan bin: Lipid metabolism > lipid degradation > fatty acid degradation > alternative beta-oxidation
Species: Eucalyptus grandis
Database: MapMan bin assignment (PLAZA 5.0)
Identifier: 5.7.3.3
Parent bin: Lipid metabolism > lipid degradation > fatty acid degradation
Child terms with annotated genes: Lipid metabolism > lipid degradation > fatty acid degradation > alternative beta-oxidation > monofunctional enoyl-CoA hydratase (1); Lipid metabolism > lipid degradation > fatty acid degradation > alternative beta-oxidation > monofunctionial hydroxyacyl-CoA dehydrogenase (1)

Lipid metabolism > lipid degradation > fatty acid degradation > alternative beta-oxidation > monofunctional enoyl-CoA hydratase (1):
LOC104448895

Lipid metabolism > lipid degradation > fatty acid degradation > alternative beta-oxidation > monofunctionial hydroxyacyl-CoA dehydrogenase (1):
- LOC104428294 (probable acyl-CoA dehydrogenase IBR3)
